Selenocysteinyl-tRNA(Sec) biosynthesis in Commensalibacter papalotli (ex Servin-Garciduenas et al. 2014)

Class: Aminoacyl-tRNA biosynthesis. Proteins placed by automatic annotation (unreviewed entries).

Sub-pathway: L-seryl-tRNA(Sec) from L-serine and tRNA(Sec)
Step 1 of 1: serine--tRNA ligase (EC 6.1.1.11). Genes: serS (COMX_06600, W7DWE1)
  tRNA(Sec) + L-serine + ATP = L-seryl-tRNA(Sec) + AMP + diphosphate + H(+) [RHEA:42580]
  tRNA(Ser) + L-serine + ATP = L-seryl-tRNA(Ser) + AMP + diphosphate + H(+) [RHEA:12292]
